A KEGG organism pathway
Organism: Arcanobacterium hippocoleae (Prokaryotes > Bacteria > Actinomycetota > Arcanobacterium)
The steps and any description are KEGG's general ones. This genome's genes are matched to them by orthology.
Only part of this genome's gene assignments is listed here.

Reactions
- UDP-N-acetyl-alpha-D-glucosamine => UDP-N-acetyl-3-(1-carboxyvinyl)-D-glucosamine. Phosphoenolpyruvate + UDP-N-acetyl-alpha-D-glucosamine <=> UDP-N-acetyl-3-(1-carboxyvinyl)-D-glucosamine + Orthophosphate (R00660, EC 2.5.1.7). Catalysed by UDP-N-acetylglucosamine 1-carboxyvinyltransferase: murA (RQN30_01875).
- UDP-N-acetylmuramate => UDP-N-acetylmuramoyl-L-alanine. ATP + UDP-N-acetylmuramate + L-Alanine <=> ADP + Orthophosphate + UDP-N-acetylmuramoyl-L-alanine (R03193, EC 6.3.2.8). Catalysed by UDP-N-acetylmuramate--alanine ligase: murC (RQN30_02550).
- UDP-N-acetylmuramoyl-L-alanine => UDP-N-acetylmuramoyl-L-alanyl-D-glutamate. ATP + UDP-N-acetylmuramoyl-L-alanine + D-Glutamate <=> ADP + Orthophosphate + UDP-N-acetylmuramoyl-L-alanyl-D-glutamate (R02783, EC 6.3.2.9). Catalysed by UDP-N-acetylmuramoylalanine--D-glutamate ligase: murD (RQN30_02580).
- UDP-N-acetylmuramoyl-L-alanyl-gamma-D-glutamyl-L-lysine + D-Alanyl-D-alanine => UDPMurNAc(oyl-L-Ala-D-gamma-Glu-L-Lys-D-Ala-D-Ala). ATP + UDP-N-acetylmuramoyl-L-alanyl-gamma-D-glutamyl-L-lysine + D-Alanyl-D-alanine <=> ADP + Orthophosphate + UDPMurNAc(oyl-L-Ala-D-gamma-Glu-L-Lys-D-Ala-D-Ala) (R04573, EC 6.3.2.10). Catalysed by UDP-N-acetylmuramoyl-tripeptide--D-alanyl-D-alanine ligase: murF (RQN30_02590).
- UDP-N-acetylmuramoyl-L-alanyl-gamma-D-glutamyl-meso-2,6-diaminopimelate + D-Alanyl-D-alanine => UDP-N-acetylmuramoyl-L-alanyl-D-glutamyl-6-carboxy-L-lysyl-D-alanyl-D-alanine. ATP + UDP-N-acetylmuramoyl-L-alanyl-gamma-D-glutamyl-meso-2,6-diaminopimelate + D-Alanyl-D-alanine <=> ADP + Orthophosphate + UDP-N-acetylmuramoyl-L-alanyl-D-glutamyl-6-carboxy-L-lysyl-D-alanyl-D-alanine (R04617, EC 6.3.2.10). Catalysed by UDP-N-acetylmuramoyl-tripeptide--D-alanyl-D-alanine ligase: murF.
- trans,trans-Farnesyl diphosphate => di-trans,poly-cis-Undecaprenyl diphosphate. trans,trans-Farnesyl diphosphate + 8 Isopentenyl diphosphate <=> di-trans,poly-cis-Undecaprenyl diphosphate + 8 Diphosphate (R06447, EC 2.5.1.31). Catalysed by undecaprenyl diphosphate synthase: uppS (RQN30_12350).

Other genes on the map
- RQN30_02570: putative peptidoglycan glycosyltransferase FtsW [K03588; EC 2.4.99.28]

This pathway is Peptidoglycan biosynthesis - Arcanobacterium hippocoleae.
KEGG pathway ahx00550
Class: Metabolism > Glycan biosynthesis and metabolism

Peptidoglycan is a macromolecule made of long aminosugar strands cross-linked by short peptides. It forms the cell wall in bacteria surrounding the cytoplasmic membrane. The glycan strands are typically comprised of repeating N-acetylglucosamine (GlcNAc) and N-acetylmuramic acid (MurNAc) disaccharides. Each MurNAc is linked to a peptide of three to five amino acid residues. Disaccharide subunits are first assembled on the cytoplasmic side of the bacterial membrane on a polyisoprenoid anchor (lipid I and II). Polymerization of disaccharide subunits by transglycosylases and cross-linking of glycan strands by transpeptidases occur on the other side of the membrane. Bacterial cell wall biosynthesis inhibitors form a major class of antibiotics.
